DUMP biosynthesis in Paraburkholderia bryophila

Class: Pyrimidine metabolism. Proteins placed by automatic annotation (unreviewed entries).

Sub-pathway: dUMP from dCTP (dUTP route)
Step 1 of 2: dCTP deaminase (EC 3.5.4.13). Genes: dcd (GGD40_001695, A0A7Y9WD67)
  dCTP + H2O + H(+) = dUTP + NH4(+) [RHEA:22680]
Step 2 of 2: dUTP diphosphatase (EC 3.6.1.23). Genes: dut (GGD40_003351, A0A329D5V6)
  dUTP + H2O = dUMP + diphosphate + H(+) [RHEA:10248]
